Porphyrin metabolism - Chryseobacterium piperi
KEGG pathway cpip00860
Organism: Chryseobacterium piperi (Prokaryotes > Bacteria > Bacteroidota > Chryseobacterium)
Derived from the reference map by orthology, which does not show that the pathway is active here.
Class: Metabolism > Metabolism of cofactors and vitamins

Porphyrins are a group of chemical compounds with the backbone ring structure consisting of four linked pyrrole units. Metal complexes of porphyrins, as well as those of corrinoids with the one-carbon shorter ring structure, play important biological roles. They include iron-containing heme, magnesium-containing chlorophyll, nickel-containing coenzyme F430 and cobalt-containing cobamide (such as vitamin B12 coenzyme) as shown in this map.

Siroheme biosynthesis, glutamyl-tRNA => siroheme (module M00846, complete in this genome)
1. L-Glutamyl-tRNA(Glu) => (S)-4-Amino-5-oxopentanoate. L-Glutamyl-tRNA(Glu) + NADPH + H+ <=> (S)-4-Amino-5-oxopentanoate + tRNA(Glu) + NADP+ (R04109, EC 1.2.1.70). Catalysed by glutamyl-tRNA reductase: hemA (CJF12_13495).
2. (S)-4-Amino-5-oxopentanoate => 5-Aminolevulinate. 5-Aminolevulinate <=> (S)-4-Amino-5-oxopentanoate (R02272, EC 5.4.3.8). Catalysed by glutamate-1-semialdehyde 2,1-aminomutase: hemL (CJF12_19700).
3. 5-Aminolevulinate => Porphobilinogen. 2 5-Aminolevulinate <=> Porphobilinogen + 2 H2O (R00036, EC 4.2.1.24). Catalysed by porphobilinogen synthase: CJF12_19215.
4. Porphobilinogen => Hydroxymethylbilane. 4 Porphobilinogen + H2O <=> Hydroxymethylbilane + 4 Ammonia (R00084, EC 2.5.1.61). Catalysed by hydroxymethylbilane synthase: CJF12_13500.
5. Hydroxymethylbilane => Uroporphyrinogen III. Hydroxymethylbilane <=> Uroporphyrinogen III + H2O (R03165, EC 4.2.1.75). Catalysed by uroporphyrinogen-III synthase: CJF12_13125, CJF12_13505.
6. Uroporphyrinogen III => Precorrin 2. 2 S-Adenosyl-L-methionine + Uroporphyrinogen III <=> 2 S-Adenosyl-L-homocysteine + Precorrin 2 (R03194, EC 2.1.1.107). Catalysed by uroporphyrin-III C-methyltransferase / precorrin-2 dehydrogenase / sirohydrochlorin ferrochelatase: cobA (CJF12_03760).
7. Precorrin 2 => Sirohydrochlorin. Precorrin 2 + NAD+ <=> Sirohydrochlorin + NADH + H+ (R03947, EC 1.3.1.76). Catalysed by uroporphyrin-III C-methyltransferase / precorrin-2 dehydrogenase / sirohydrochlorin ferrochelatase: cobA.
8. Sirohydrochlorin => Siroheme. Siroheme + 2 H+ <=> Fe2+ + Sirohydrochlorin (R02864, EC 4.99.1.4). Catalysed by uroporphyrin-III C-methyltransferase / precorrin-2 dehydrogenase / sirohydrochlorin ferrochelatase: cobA.

Heme biosynthesis, plants and bacteria, glutamate => heme (module M00121, partly present)
1. L-Glutamate => L-Glutamyl-tRNA(Glu). Reaction R05578. No gene is listed for this step.
2. L-Glutamyl-tRNA(Glu) => (S)-4-Amino-5-oxopentanoate. Reaction R04109 (hemA), as in step 1 of module M00846.
3. (S)-4-Amino-5-oxopentanoate => 5-Aminolevulinate. Reaction R02272 (hemL), as in step 2 of module M00846.
4. 5-Aminolevulinate => Porphobilinogen. Reaction R00036 (CJF12_19215), as in step 3 of module M00846.
5. Porphobilinogen => Hydroxymethylbilane. Reaction R00084 (CJF12_13500), as in step 4 of module M00846.
6. Hydroxymethylbilane => Uroporphyrinogen III. Reaction R03165 (CJF12_13125, CJF12_13505), as in step 5 of module M00846.
7. Uroporphyrinogen III => Coproporphyrinogen III. Uroporphyrinogen III <=> Coproporphyrinogen III + 4 CO2 (R03197, EC 4.1.1.37). Catalysed by uroporphyrinogen decarboxylase: hemE (CJF12_13510).
8. Coproporphyrinogen III => Protoporphyrinogen IX. Coproporphyrinogen III + 2 S-Adenosyl-L-methionine <=> Protoporphyrinogen IX + 2 CO2 + 2 L-Methionine + 2 5'-Deoxyadenosine (R06895, EC 1.3.98.3). Catalysed by oxygen-independent coproporphyrinogen III oxidase: hemN (CJF12_06875).
9. Protoporphyrinogen IX => Protoporphyrin. Protoporphyrinogen IX + 3 Acceptor <=> Protoporphyrin + 3 Reduced acceptor (R12605, EC 1.3.99.-). Catalysed by protoporphyrinogen IX oxidase: CJF12_07650.
10. Protoporphyrin => Heme. Protoporphyrin + Fe2+ <=> Heme + 2 H+ (R00310, EC 4.98.1.1). Catalysed by protoporphyrin/coproporphyrin ferrochelatase: CJF12_18175.

Further reactions
* Cob(II)yrinate a,c diamide => Adenosyl cobyrinate a,c diamide. 2 ATP + 2 Cob(II)yrinate a,c diamide + [Reduced NADPH---hemoprotein reductase] <=> 2 Triphosphate + 2 Adenosyl cobyrinate a,c diamide + [Oxidized NADPH---hemoprotein reductase] (R12184, EC 2.5.1.17). Catalysed by cob(I)alamin adenosyltransferase: CJF12_19290.
* Coproporphyrin III => Fe-coproporphyrin III. Fe-coproporphyrin III + 2 H+ <=> Coproporphyrin III + Fe2+ (R11329, EC 4.99.1.9). Catalysed by protoporphyrin/coproporphyrin ferrochelatase: CJF12_18175.
* Cob(I)yrinate a,c diamide => Adenosyl cobyrinate a,c diamide. Cob(I)yrinate a,c diamide + ATP <=> Adenosyl cobyrinate a,c diamide + Triphosphate (R05220, EC 2.5.1.17). Catalysed by cob(I)alamin adenosyltransferase: CJF12_19290.
* Uroporphyrinogen I => Coproporphyrinogen I. Uroporphyrinogen I <=> Coproporphyrinogen I + 4 CO2 (R04972, EC 4.1.1.37). Catalysed by uroporphyrinogen decarboxylase: hemE.
* Protoporphyrin => Magnesium protoporphyrin. ATP + Protoporphyrin + Magnesium cation + H2O <=> ADP + Orthophosphate + Magnesium protoporphyrin + 2 H+ (R03877, EC 6.6.1.1). Catalysed by magnesium chelatase subunit I: CJF12_00935.
* Cob(I)alamin => Cobamide coenzyme. ATP + Cob(I)alamin <=> Triphosphate + Cobamide coenzyme (R01492, EC 2.5.1.17). Catalysed by cob(I)alamin adenosyltransferase: CJF12_19290.
* Cobinamide => Adenosyl cobinamide. ATP + Cobinamide <=> Triphosphate + Adenosyl cobinamide (R07268, EC 2.5.1.17). Catalysed by cob(I)alamin adenosyltransferase: CJF12_19290.

Compounds on the reference map, across all species
L-Glutamate; Heme; Glycine; L-Threonine; Cobamide coenzyme; 5-Aminolevulinate; Bilirubin; Biliverdin; Cytochrome c; Cob(II)alamin; Siroheme; Cob(I)alamin; Porphobilinogen; Aquacob(III)alamin; Hydroxymethylbilane; Uroporphyrinogen III; Protoporphyrinogen IX; Hemoglobin; Chlorophyllide; Protoporphyrin; Precorrin 2; Uroporphyrin III; 4,5-Dioxopentanoate; Cyanocobalamin; Protochlorophyllide; L-Glutamyl-tRNA(Glu); Transferrin[Fe(II)]2; Dimethylbenzimidazole; Transferrin[Fe(III)]2; (R)-1-Aminopropan-2-ol; Coproporphyrinogen III; Aminoimidazole ribotide; Magnesium protoporphyrin; (S)-4-Amino-5-oxopentanoate; D-1-Aminopropan-2-ol O-phosphate; Magnesium protoporphyrin monomethyl ester; N1-(5-Phospho-alpha-D-ribosyl)-5,6-dimethylbenzimidazole; Chlorophyll a; Chlorophyll b; Uroporphyrinogen I; Uroporphyrin I; Coproporphyrinogen I; Coproporphyrin I; Coproporphyrin III; Precorrin 3A; Cobyrinate; Cobinamide; alpha-Ribazole; Coenzyme F430; Sirohydrochlorin; Apoferritin; Apotransferrin; Oxyhemoglobin; Myoglobin; Cytochrome a; Catalase; Peroxidase; (3Z)-Phycocyanobilin; Bilirubin beta-diglucuronide; L-Urobilinogen; I-Urobilinogen; D-Urobilinogen; L-Urobilin; Urobilin; D-Urobilin; Pheophytin a; Bacteriopheophytin; (3Z)-Phycoerythrobilin; (3Z)-Phytochromobilin; Precorrin 6Y; Precorrin 6X; Hydrogenobyrinate; Precorrin 3B; Precorrin 4; Precorrin 8X; Precorrin 5; Hydrogenobyrinate a,c diamide; Cob(II)yrinate a,c diamide; Cob(I)yrinate a,c diamide; Adenosyl cobyrinate a,c diamide; Adenosyl cobyrinate hexaamide; Adenosyl cobinamide; Adenosyl cobinamide phosphate; Adenosine-GDP-cobinamide; Bacteriochlorophyll a; Bacteriochlorophyll b; Cobalt-sirohydrochlorin; Cobalt-precorrin 4; Cobalt-precorrin 6; Cobalt-dihydro-precorrin 6; Cobalt-precorrin 8; 15,16-Dihydrobiliverdin; 13(1)-Hydroxy-magnesium-protoporphyrin IX 13-monomethyl ester; 13(1)-Oxo-magnesium-protoporphyrin IX 13-monomethyl ester; Divinylprotochlorophyllide; Divinyl chlorophyllide a; Divinylchlorophyll a; Zn-Bacteriochlorophyll a; L-Threonine O-3-phosphate; Fe2+; Fe3+; Heme A; Heme O; Cobalt-precorrin 5A; Cobalt-precorrin 5B; Cobalt-precorrin 7; 7(1)-Hydroxychlorophyllide a; Chlorophyllide b; Cobalt-factor III; Pheophorbide a; Red chlorophyll catabolite; Pyropheophorbide a; Primary fluorescent chlorophyll catabolite; 7(1)-Hydroxychlorophyll a; 3-Vinylbacteriochlorophyllide a; 3-Hydroxyethylbacteriochlorophyllide a; 3-Hydroxyethylchlorophyllide a; Bacteriochlorophyllide a; Bacteriochlorophyllide b; 8-Ethyl-12-methyl-3-vinylbacteriochlorophyllide d; Bacteriochlorophyllide d; Bacteriochlorophyllide c; Bacteriochlorophyll d; Bacteriochlorophyll c; Ferritin; 5-Oxo-delta-bilirubin; Geranylgeranyl bacteriochlorophyllide a; Fe-coproporphyrin III; 8,12-Diethyl-3-vinylbacteriochlorophyllide d; 12-Ethyl-8-propyl-3-vinylbacteriochlorophyllide d; 12-Ethyl-8-isobutyl-3-vinylbacteriochlorophyllide d; 8-Ethyl-12-methylbacteriochlorophyllide d; 8,12-Diethylbacteriochlorophyllide d; 12-Ethyl-8-propylbacteriochlorophyllide d; 12-Ethyl-8-isobutylbacteriochlorophyllide d; Geranylgeranyl bacteriochlorophyllide b; Nickel-sirohydrochlorin; Nickel-sirohydrochlorin a,c-diamide; 15,17(3)-Seco-F430-17(3)-acid; Bacteriochlorophyllide e; Biliverdin-IX-delta; Biliverdin-IX-beta; 5-Hydroxybenzimidazole; 12,18-Didecarboxysiroheme; Dihydro-heme d1; Heme d1; 5-Methoxybenzimidazole; 5-Methoxy-6-methylbenzimidazole

Modules complete in this genome
* Siroheme biosynthesis, glutamyl-tRNA => siroheme (M00846)

Related pathways
* Purine metabolism; Alanine, aspartate and glutamate metabolism; Glycine, serine and threonine metabolism; Riboflavin metabolism
